Sphingolipid metabolism in Fusarium verticillioides 7600

Class: Lipid metabolism. Proteins placed by automatic annotation (unreviewed entries).

Member: sphingolipid 4-desaturase (EC 1.14.19.17). Genes: FVEG_03105 (W7LZJ4)
  an N-acylsphinganine + 2 Fe(II)-[cytochrome b5] + O2 + 2 H(+) = an N-acylsphing-4-enine + 2 Fe(III)-[cytochrome b5] + 2 H2O [RHEA:46544]
Other members. Genes: FVEG_04579 (W7LUK8), FVEG_05080 (W7M814), FVEG_03921 (W7MAW5), FVEG_09818 (W7MG59)
